Organism: Paraburkholderia caballeronis. Proteins placed by automatic annotation (unreviewed entries).

Sub-pathway: formate from formaldehyde (H(4)MPT route)
Step 3 of 5: methenyltetrahydromethanopterin cyclohydrolase (EC 3.5.4.27). Genes: mch (SAMN05192542_104434, A0A1H7LNV9)
  5,10-methenyl-5,6,7,8-tetrahydromethanopterin + H2O = N(5)-formyl-5,6,7,8-tetrahydromethanopterin + H(+) [RHEA:19053]
Step 4 of 5: formylmethanofuran--tetrahydromethanopterin N-formyltransferase (EC 2.3.1.101). Genes: ffsA (SAMN05192542_104407, A0A1H7LM38)
  N-formylmethanofuran + 5,6,7,8-tetrahydromethanopterin + H(+) = N(5)-formyl-5,6,7,8-tetrahydromethanopterin + methanofuran [RHEA:18061]

Pathway: formaldehyde degradation (one-carbon metabolism) in Paraburkholderia caballeronis.
